Pathway: RNA polymerase - Escherichia marmotae
KEGG pathway ema03020
Organism: Escherichia marmotae (Prokaryotes > Bacteria > Enterobacteria > Escherichia)
The steps and any description are KEGG's general ones. This genome's genes are matched to them by orthology.
Class: Genetic Information Processing > Transcription

Genes
* rpoB (C1192_18210): DNA-directed RNA polymerase subunit beta [K03043; EC 2.7.7.6]
* rpoC (C1192_18215): DNA-directed RNA polymerase subunit beta' [K03046; EC 2.7.7.6]
* C1192_14380: DNA-directed RNA polymerase subunit alpha [K03040; EC 2.7.7.6]
* C1192_17385: DNA-directed RNA polymerase subunit omega [K03060; EC 2.7.7.6]
